MapMan bin: Protein modification > glycosylation > N-linked glycosylation > dolichol-phosphate-linked oligosaccharide precursor assembly > alpha-1,2-mannosyltransferase (ALG9)
Species: Salvia bowleyana
Database: MapMan bin assignment (PLAZA 5.0)
Identifier: 18.1.1.4.8
Parent bin: Protein modification > glycosylation > N-linked glycosylation > dolichol-phosphate-linked oligosaccharide precursor assembly

Genes assigned to this bin (1):
- SalBow7G0883
